Organism: Triticum aestivum
Source: MapMan bin assignment (PLAZA 5.0)

Component (5):
LOC123105689, LOC123105731, LOC123114018, LOC123123509, LOC123123558

Component NUF2 (6):
- LOC123132088 (kinetochore protein NUF2 homolog)
- LOC123132239 (kinetochore protein NUF2 homolog)
- LOC123136115 (kinetochore protein NUF2 homolog)
- LOC123136282 (kinetochore protein NUF2 homolog)
- LOC123143625 (kinetochore protein NUF2 homolog)
- LOC123143787 (kinetochore protein NUF2 homolog)

Component SPC25 (5):
LOC123059679, LOC123072848, LOC123075950, LOC123104234, LOC123179958

Component MUN/SPC24 (3):
- LOC123045573 (kinetochore protein SPC24 homolog)
- LOC123049430 (kinetochore protein SPC24 homolog)
- LOC123185523 (kinetochore protein SPC24 homolog)

MapMan bin: Cell cycle organisation > mitosis and meiosis > chromosome segregation > kinetochore proteins > NDC80 outer kinetochore complex
Identifier: 13.3.2.3.2
Parent bin: Cell cycle organisation > mitosis and meiosis > chromosome segregation > kinetochore proteins
Child terms with annotated genes: Cell cycle organisation > mitosis and meiosis > chromosome segregation > kinetochore proteins > NDC80 outer kinetochore complex > component NDC80 (5); Cell cycle organisation > mitosis and meiosis > chromosome segregation > kinetochore proteins > NDC80 outer kinetochore complex > component NUF2 (6); Cell cycle organisation > mitosis and meiosis > chromosome segregation > kinetochore proteins > NDC80 outer kinetochore complex > component SPC25 (5); Cell cycle organisation > mitosis and meiosis > chromosome segregation > kinetochore proteins > NDC80 outer kinetochore complex > component MUN/SPC24 (3)
